A KEGG organism pathway
Organism: Dialister sp. UW_FK_DIAL1_1 (Prokaryotes > Bacteria > other Bacillota > Dialister)
The steps and any description are KEGG's general ones. This genome's genes are matched to them by orthology.
Only part of this genome's gene assignments is listed here.

[Reaction sequence 1 (genes listed for only part of it)]
1. Ammonia => L-Glutamine. Reaction R00253.
2. L-Glutamine => Carbamoyl phosphate. 2 ATP + L-Glutamine + HCO3- + H2O <=> 2 ADP + Orthophosphate + L-Glutamate + Carbamoyl phosphate (R00575, EC 6.3.5.5). Catalysed by carbamoyl-phosphate synthase large subunit: carB (ACFWUL_03375); carbamoyl-phosphate synthase small subunit: carA (ACFWUL_03370).
3. Carbamoyl phosphate => L-Citrulline. Carbamoyl phosphate + L-Ornithine <=> Orthophosphate + L-Citrulline (R01398, EC 2.1.3.3). Catalysed by ornithine carbamoyltransferase: argF (ACFWUL_09165).
4. L-Citrulline => N-(L-Arginino)succinate. ATP + L-Citrulline + L-Aspartate <=> AMP + Diphosphate + N-(L-Arginino)succinate (R01954, EC 6.3.4.5). Catalysed by argininosuccinate synthase: argG (ACFWUL_01865).
5. N-(L-Arginino)succinate => L-Arginine. Reaction R01086.
6. L-Arginine => CO2 + Ammonia. Reaction R13308.

[Further reactions]
N-Acetyl-L-glutamate => N-Acetyl-L-glutamate 5-phosphate. ATP + N-Acetyl-L-glutamate <=> ADP + N-Acetyl-L-glutamate 5-phosphate (R02649, EC 2.7.2.8). Catalysed by acetylglutamate kinase: ACFWUL_09175.
N-Acetyl-L-glutamate 5-semialdehyde => N-Acetylornithine. N-Acetylornithine + 2-Oxoglutarate <=> N-Acetyl-L-glutamate 5-semialdehyde + L-Glutamate (R02283, EC 2.6.1.11). Catalysed by acetylornithine/N-succinyldiaminopimelate aminotransferase: ACFWUL_09180.
L-Glutamine => Ammonia. L-Glutamine + H2O <=> L-Glutamate + Ammonia (R00256, EC 6.3.5.5). Catalysed by carbamoyl-phosphate synthase large subunit: carB; carbamoyl-phosphate synthase small subunit: carA.
2-Oxoglutarate => L-Glutamate. L-Aspartate + 2-Oxoglutarate <=> Oxaloacetate + L-Glutamate (R00355, EC 2.6.1.1). Catalysed by aspartate aminotransferase: ACFWUL_08940.

The pathway described above: Arginine biosynthesis - Dialister sp. UW_FK_DIAL1_1
KEGG pathway diu00220
Class: Metabolism > Amino acid metabolism
